Regulon: Eucgr.H00105 targets (part 1 of 2)
Species: Eucalyptus grandis
Database: PlantRegMap
Method: promoter scan with the factor's binding motif, no further support

Genes with the motif in their promoter (3245):
Eucgr.A00001, Eucgr.A00006, Eucgr.A00015, Eucgr.A00019, Eucgr.A00081, Eucgr.A00094, Eucgr.A00118, Eucgr.A00125, Eucgr.A00133, Eucgr.A00237, Eucgr.A00241, Eucgr.A00246, Eucgr.A00276, Eucgr.A00305, Eucgr.A00307, Eucgr.A00322, Eucgr.A00393, Eucgr.A00411, Eucgr.A00422, Eucgr.A00426, Eucgr.A00427, Eucgr.A00457, Eucgr.A00463, Eucgr.A00473, Eucgr.A00475,
Eucgr.A00488, Eucgr.A00496, Eucgr.A00501, Eucgr.A00520, Eucgr.A00529, Eucgr.A00530, Eucgr.A00544, Eucgr.A00552, Eucgr.A00553, Eucgr.A00567, Eucgr.A00595, Eucgr.A00599, Eucgr.A00613, Eucgr.A00617, Eucgr.A00625, Eucgr.A00629, Eucgr.A00638, Eucgr.A00639, Eucgr.A00714, Eucgr.A00778, Eucgr.A00802, Eucgr.A00806, Eucgr.A00822, Eucgr.A00828, Eucgr.A00832,
Eucgr.A00842, Eucgr.A00848, Eucgr.A00858, Eucgr.A00872, Eucgr.A00878, Eucgr.A00882, Eucgr.A00896, Eucgr.A00898, Eucgr.A00919, Eucgr.A00920, Eucgr.A00926, Eucgr.A00932, Eucgr.A00935, Eucgr.A00968, Eucgr.A00996, Eucgr.A01004, Eucgr.A01039, Eucgr.A01045, Eucgr.A01097, Eucgr.A01101, Eucgr.A01121, Eucgr.A01132, Eucgr.A01136, Eucgr.A01137, Eucgr.A01154,
Eucgr.A01160, Eucgr.A01184, Eucgr.A01213, Eucgr.A01216, Eucgr.A01217, Eucgr.A01261, Eucgr.A01278, Eucgr.A01282, Eucgr.A01288, Eucgr.A01289, Eucgr.A01316, Eucgr.A01352, Eucgr.A01381, Eucgr.A01403, Eucgr.A01407, Eucgr.A01409, Eucgr.A01430, Eucgr.A01432, Eucgr.A01433, Eucgr.A01440, Eucgr.A01448, Eucgr.A01451, Eucgr.A01467, Eucgr.A01476, Eucgr.A01488,
Eucgr.A01493, Eucgr.A01497, Eucgr.A01520, Eucgr.A01530, Eucgr.A01555, Eucgr.A01559, Eucgr.A01567, Eucgr.A01571, Eucgr.A01581, Eucgr.A01586, Eucgr.A01592, Eucgr.A01593, Eucgr.A01597, Eucgr.A01606, Eucgr.A01622, Eucgr.A01649, Eucgr.A01659, Eucgr.A01676, Eucgr.A01680, Eucgr.A01719, Eucgr.A01720, Eucgr.A01721, Eucgr.A01728, Eucgr.A01742, Eucgr.A01794,
Eucgr.A01798, Eucgr.A01799, Eucgr.A01808, Eucgr.A01844, Eucgr.A01848, Eucgr.A01853, Eucgr.A01863, Eucgr.A01868, Eucgr.A01871, Eucgr.A01897, Eucgr.A01898, Eucgr.A01914, Eucgr.A01950, Eucgr.A01957, Eucgr.A01968, Eucgr.A01969, Eucgr.A01979, Eucgr.A02027, Eucgr.A02037, Eucgr.A02062, Eucgr.A02066, Eucgr.A02073, Eucgr.A02078, Eucgr.A02088, Eucgr.A02089,
Eucgr.A02122, Eucgr.A02124, Eucgr.A02136, Eucgr.A02141, Eucgr.A02149, Eucgr.A02156, Eucgr.A02168, Eucgr.A02219, Eucgr.A02220, Eucgr.A02228, Eucgr.A02230, Eucgr.A02240, Eucgr.A02248, Eucgr.A02268, Eucgr.A02280, Eucgr.A02282, Eucgr.A02283, Eucgr.A02289, Eucgr.A02308, Eucgr.A02314, Eucgr.A02318, Eucgr.A02320, Eucgr.A02321, Eucgr.A02323, Eucgr.A02326,
Eucgr.A02328, Eucgr.A02329, Eucgr.A02330, Eucgr.A02335, Eucgr.A02371, Eucgr.A02376, Eucgr.A02385, Eucgr.A02400, Eucgr.A02403, Eucgr.A02413, Eucgr.A02416, Eucgr.A02420, Eucgr.A02430, Eucgr.A02441, Eucgr.A02461, Eucgr.A02520, Eucgr.A02538, Eucgr.A02541, Eucgr.A02562, Eucgr.A02575, Eucgr.A02583, Eucgr.A02584, Eucgr.A02586, Eucgr.A02593, Eucgr.A02601,
Eucgr.A02611, Eucgr.A02613, Eucgr.A02658, Eucgr.A02659, Eucgr.A02667, Eucgr.A02689, Eucgr.A02707, Eucgr.A02708, Eucgr.A02709, Eucgr.A02719, Eucgr.A02721, Eucgr.A02723, Eucgr.A02740, Eucgr.A02742, Eucgr.A02751, Eucgr.A02755, Eucgr.A02778, Eucgr.A02789, Eucgr.A02803, Eucgr.A02806, Eucgr.A02817, Eucgr.A02835, Eucgr.A02859, Eucgr.A02860, Eucgr.A02879,
Eucgr.A02885, Eucgr.A02886, Eucgr.A02902, Eucgr.A02933, Eucgr.A02948, Eucgr.A02962, Eucgr.A02973, Eucgr.A02986, Eucgr.A02987, Eucgr.A02993, Eucgr.B00005, Eucgr.B00023, Eucgr.B00027, Eucgr.B00046, Eucgr.B00102, Eucgr.B00108, Eucgr.B00113, Eucgr.B00120, Eucgr.B00143, Eucgr.B00148, Eucgr.B00165, Eucgr.B00217, Eucgr.B00226, Eucgr.B00232, Eucgr.B00269,
Eucgr.B00309, Eucgr.B00333, Eucgr.B00351, Eucgr.B00374, Eucgr.B00380, Eucgr.B00396, Eucgr.B00412, Eucgr.B00420, Eucgr.B00429, Eucgr.B00430, Eucgr.B00432, Eucgr.B00450, Eucgr.B00459, Eucgr.B00460, Eucgr.B00463, Eucgr.B00465, Eucgr.B00518, Eucgr.B00524, Eucgr.B00560, Eucgr.B00563, Eucgr.B00599, Eucgr.B00635, Eucgr.B00638, Eucgr.B00665, Eucgr.B00667,
Eucgr.B00694, Eucgr.B00742, Eucgr.B00745, Eucgr.B00756, Eucgr.B00759, Eucgr.B00766, Eucgr.B00768, Eucgr.B00809, Eucgr.B00826, Eucgr.B00831, Eucgr.B00837, Eucgr.B00857, Eucgr.B00862, Eucgr.B00863, Eucgr.B00864, Eucgr.B00896, Eucgr.B00928, Eucgr.B00945, Eucgr.B00957, Eucgr.B00961, Eucgr.B00981, Eucgr.B00982, Eucgr.B00988, Eucgr.B01019, Eucgr.B01081,
Eucgr.B01082, Eucgr.B01097, Eucgr.B01099, Eucgr.B01115, Eucgr.B01132, Eucgr.B01147, Eucgr.B01148, Eucgr.B01149, Eucgr.B01214, Eucgr.B01257, Eucgr.B01260, Eucgr.B01266, Eucgr.B01274, Eucgr.B01311, Eucgr.B01357, Eucgr.B01392, Eucgr.B01398, Eucgr.B01401, Eucgr.B01403, Eucgr.B01406, Eucgr.B01423, Eucgr.B01456, Eucgr.B01459, Eucgr.B01462, Eucgr.B01491,
Eucgr.B01492, Eucgr.B01500, Eucgr.B01507, Eucgr.B01545, Eucgr.B01560, Eucgr.B01567, Eucgr.B01575, Eucgr.B01579, Eucgr.B01588, Eucgr.B01594, Eucgr.B01603, Eucgr.B01611, Eucgr.B01634, Eucgr.B01665, Eucgr.B01710, Eucgr.B01712, Eucgr.B01738, Eucgr.B01747, Eucgr.B01769, Eucgr.B01773, Eucgr.B01780, Eucgr.B01797, Eucgr.B01818, Eucgr.B01873, Eucgr.B01897,
Eucgr.B01921, Eucgr.B01929, Eucgr.B01949, Eucgr.B01968, Eucgr.B01986, Eucgr.B01992, Eucgr.B02029, Eucgr.B02066, Eucgr.B02112, Eucgr.B02119, Eucgr.B02120, Eucgr.B02124, Eucgr.B02125, Eucgr.B02127, Eucgr.B02133, Eucgr.B02145, Eucgr.B02146, Eucgr.B02155, Eucgr.B02181, Eucgr.B02183, Eucgr.B02191, Eucgr.B02194, Eucgr.B02195, Eucgr.B02200, Eucgr.B02210,
Eucgr.B02274, Eucgr.B02293, Eucgr.B02307, Eucgr.B02320, Eucgr.B02342, Eucgr.B02364, Eucgr.B02370, Eucgr.B02380, Eucgr.B02429, Eucgr.B02434, Eucgr.B02443, Eucgr.B02444, Eucgr.B02458, Eucgr.B02476, Eucgr.B02478, Eucgr.B02482, Eucgr.B02483, Eucgr.B02487, Eucgr.B02490, Eucgr.B02496, Eucgr.B02510, Eucgr.B02529, Eucgr.B02530, Eucgr.B02533, Eucgr.B02542,
Eucgr.B02543, Eucgr.B02545, Eucgr.B02548, Eucgr.B02552, Eucgr.B02555, Eucgr.B02576, Eucgr.B02582, Eucgr.B02607, Eucgr.B02627, Eucgr.B02640, Eucgr.B02653, Eucgr.B02660, Eucgr.B02711, Eucgr.B02714, Eucgr.B02735, Eucgr.B02736, Eucgr.B02747, Eucgr.B02757, Eucgr.B02760, Eucgr.B02765, Eucgr.B02803, Eucgr.B02864, Eucgr.B02870, Eucgr.B02908, Eucgr.B02944,
Eucgr.B02974, Eucgr.B02996, Eucgr.B03006, Eucgr.B03017, Eucgr.B03029, Eucgr.B03051, Eucgr.B03054, Eucgr.B03086, Eucgr.B03091, Eucgr.B03093, Eucgr.B03107, Eucgr.B03123, Eucgr.B03126, Eucgr.B03129, Eucgr.B03133, Eucgr.B03134, Eucgr.B03160, Eucgr.B03161, Eucgr.B03163, Eucgr.B03165, Eucgr.B03168, Eucgr.B03170, Eucgr.B03174, Eucgr.B03179, Eucgr.B03203,
Eucgr.B03204, Eucgr.B03208, Eucgr.B03211, Eucgr.B03225, Eucgr.B03226, Eucgr.B03227, Eucgr.B03239, Eucgr.B03249, Eucgr.B03270, Eucgr.B03274, Eucgr.B03287, Eucgr.B03292, Eucgr.B03293, Eucgr.B03297, Eucgr.B03301, Eucgr.B03317, Eucgr.B03341, Eucgr.B03350, Eucgr.B03353, Eucgr.B03355, Eucgr.B03375, Eucgr.B03395, Eucgr.B03402, Eucgr.B03403, Eucgr.B03415,
Eucgr.B03427, Eucgr.B03460, Eucgr.B03462, Eucgr.B03469, Eucgr.B03477, Eucgr.B03495, Eucgr.B03523, Eucgr.B03534, Eucgr.B03535, Eucgr.B03536, Eucgr.B03548, Eucgr.B03557, Eucgr.B03559, Eucgr.B03564, Eucgr.B03586, Eucgr.B03618, Eucgr.B03641, Eucgr.B03642, Eucgr.B03647, Eucgr.B03669, Eucgr.B03670, Eucgr.B03678, Eucgr.B03691, Eucgr.B03706, Eucgr.B03721,
Eucgr.B03732, Eucgr.B03734, Eucgr.B03755, Eucgr.B03779, Eucgr.B03811, Eucgr.B03815, Eucgr.B03837, Eucgr.B03841, Eucgr.B03848, Eucgr.B03850, Eucgr.B03855, Eucgr.B03895, Eucgr.B03899, Eucgr.B03902, Eucgr.B03904, Eucgr.B03922, Eucgr.B03942, Eucgr.B03945, Eucgr.B03950, Eucgr.B03951, Eucgr.B03966, Eucgr.B03967, Eucgr.B03977, Eucgr.B03981, Eucgr.B04009,
Eucgr.B04027, Eucgr.C00056, Eucgr.C00068, Eucgr.C00080, Eucgr.C00082, Eucgr.C00083, Eucgr.C00095, Eucgr.C00100, Eucgr.C00122, Eucgr.C00137, Eucgr.C00153, Eucgr.C00155, Eucgr.C00156, Eucgr.C00158, Eucgr.C00160, Eucgr.C00161, Eucgr.C00162, Eucgr.C00175, Eucgr.C00189, Eucgr.C00195, Eucgr.C00196, Eucgr.C00202, Eucgr.C00215, Eucgr.C00225, Eucgr.C00246,
Eucgr.C00262, Eucgr.C00263, Eucgr.C00266, Eucgr.C00268, Eucgr.C00332, Eucgr.C00335, Eucgr.C00349, Eucgr.C00362, Eucgr.C00367, Eucgr.C00378, Eucgr.C00400, Eucgr.C00402, Eucgr.C00405, Eucgr.C00424, Eucgr.C00442, Eucgr.C00452, Eucgr.C00460, Eucgr.C00465, Eucgr.C00470, Eucgr.C00476, Eucgr.C00546, Eucgr.C00559, Eucgr.C00569, Eucgr.C00570, Eucgr.C00580,
Eucgr.C00582, Eucgr.C00605, Eucgr.C00622, Eucgr.C00627, Eucgr.C00643, Eucgr.C00653, Eucgr.C00669, Eucgr.C00730, Eucgr.C00731, Eucgr.C00742, Eucgr.C00743, Eucgr.C00759, Eucgr.C00762, Eucgr.C00764, Eucgr.C00770, Eucgr.C00773, Eucgr.C00787, Eucgr.C00835, Eucgr.C00841, Eucgr.C00853, Eucgr.C00867, Eucgr.C00886, Eucgr.C00889, Eucgr.C00891, Eucgr.C00899,
Eucgr.C00900, Eucgr.C00909, Eucgr.C00914, Eucgr.C00930, Eucgr.C00934, Eucgr.C00943, Eucgr.C00948, Eucgr.C00958, Eucgr.C00962, Eucgr.C00965, Eucgr.C00978, Eucgr.C00983, Eucgr.C00995, Eucgr.C01033, Eucgr.C01058, Eucgr.C01059, Eucgr.C01062, Eucgr.C01064, Eucgr.C01076, Eucgr.C01098, Eucgr.C01107, Eucgr.C01112, Eucgr.C01135, Eucgr.C01144, Eucgr.C01156,
Eucgr.C01201, Eucgr.C01203, Eucgr.C01204, Eucgr.C01208, Eucgr.C01209, Eucgr.C01218, Eucgr.C01234, Eucgr.C01247, Eucgr.C01260, Eucgr.C01300, Eucgr.C01317, Eucgr.C01343, Eucgr.C01375, Eucgr.C01379, Eucgr.C01472, Eucgr.C01484, Eucgr.C01508, Eucgr.C01513, Eucgr.C01516, Eucgr.C01536, Eucgr.C01541, Eucgr.C01570, Eucgr.C01572, Eucgr.C01576, Eucgr.C01580,
Eucgr.C01585, Eucgr.C01610, Eucgr.C01622, Eucgr.C01623, Eucgr.C01627, Eucgr.C01632, Eucgr.C01639, Eucgr.C01640, Eucgr.C01644, Eucgr.C01647, Eucgr.C01660, Eucgr.C01684, Eucgr.C01685, Eucgr.C01686, Eucgr.C01687, Eucgr.C01690, Eucgr.C01694, Eucgr.C01695, Eucgr.C01698, Eucgr.C01699, Eucgr.C01701, Eucgr.C01752, Eucgr.C01757, Eucgr.C01759, Eucgr.C01762,
Eucgr.C01777, Eucgr.C01807, Eucgr.C01814, Eucgr.C01819, Eucgr.C01874, Eucgr.C01879, Eucgr.C01915, Eucgr.C01931, Eucgr.C01948, Eucgr.C01951, Eucgr.C01959, Eucgr.C01969, Eucgr.C02006, Eucgr.C02008, Eucgr.C02080, Eucgr.C02084, Eucgr.C02102, Eucgr.C02105, Eucgr.C02123, Eucgr.C02143, Eucgr.C02147, Eucgr.C02158, Eucgr.C02168, Eucgr.C02177, Eucgr.C02180,
Eucgr.C02189, Eucgr.C02200, Eucgr.C02219, Eucgr.C02240, Eucgr.C02249, Eucgr.C02290, Eucgr.C02307, Eucgr.C02339, Eucgr.C02340, Eucgr.C02341, Eucgr.C02346, Eucgr.C02348, Eucgr.C02375, Eucgr.C02381, Eucgr.C02386, Eucgr.C02425, Eucgr.C02438, Eucgr.C02449, Eucgr.C02465, Eucgr.C02506, Eucgr.C02574, Eucgr.C02575, Eucgr.C02603, Eucgr.C02640, Eucgr.C02663,
Eucgr.C02668, Eucgr.C02674, Eucgr.C02679, Eucgr.C02687, Eucgr.C02688, Eucgr.C02725, Eucgr.C02727, Eucgr.C02733, Eucgr.C02735, Eucgr.C02776, Eucgr.C02778, Eucgr.C02789, Eucgr.C02814, Eucgr.C02831, Eucgr.C02883, Eucgr.C02887, Eucgr.C02888, Eucgr.C02893, Eucgr.C02935, Eucgr.C02957, Eucgr.C03003, Eucgr.C03007, Eucgr.C03037, Eucgr.C03086, Eucgr.C03095,
Eucgr.C03104, Eucgr.C03121, Eucgr.C03130, Eucgr.C03132, Eucgr.C03136, Eucgr.C03173, Eucgr.C03174, Eucgr.C03183, Eucgr.C03200, Eucgr.C03202, Eucgr.C03214, Eucgr.C03219, Eucgr.C03239, Eucgr.C03241, Eucgr.C03274, Eucgr.C03301, Eucgr.C03308, Eucgr.C03320, Eucgr.C03321, Eucgr.C03391, Eucgr.C03397, Eucgr.C03403, Eucgr.C03414, Eucgr.C03415, Eucgr.C03421,
Eucgr.C03424, Eucgr.C03437, Eucgr.C03479, Eucgr.C03543, Eucgr.C03547, Eucgr.C03548, Eucgr.C03549, Eucgr.C03550, Eucgr.C03551, Eucgr.C03552, Eucgr.C03557, Eucgr.C03561, Eucgr.C03591, Eucgr.C03608, Eucgr.C03613, Eucgr.C03694, Eucgr.C03697, Eucgr.C03705, Eucgr.C03721, Eucgr.C03729, Eucgr.C03734, Eucgr.C03738, Eucgr.C03743, Eucgr.C03753, Eucgr.C03762,
Eucgr.C03775, Eucgr.C03785, Eucgr.C03786, Eucgr.C03823, Eucgr.C03826, Eucgr.C03831, Eucgr.C03836, Eucgr.C03837, Eucgr.C03855, Eucgr.C03888, Eucgr.C03920, Eucgr.C03957, Eucgr.C03978, Eucgr.C03980, Eucgr.C03982, Eucgr.C03997, Eucgr.C03998, Eucgr.C04005, Eucgr.C04007, Eucgr.C04010, Eucgr.C04035, Eucgr.C04036, Eucgr.C04043, Eucgr.C04075, Eucgr.C04091,
Eucgr.C04093, Eucgr.C04114, Eucgr.C04140, Eucgr.C04152, Eucgr.C04155, Eucgr.C04161, Eucgr.C04172, Eucgr.C04182, Eucgr.C04183, Eucgr.C04187, Eucgr.C04216, Eucgr.C04239, Eucgr.C04257, Eucgr.C04268, Eucgr.C04306, Eucgr.C04312, Eucgr.C04317, Eucgr.C04346, Eucgr.C04362, Eucgr.C04376, Eucgr.C04383, Eucgr.C04401, Eucgr.C04404, Eucgr.C04415, Eucgr.D00005,
Eucgr.D00016, Eucgr.D00032, Eucgr.D00033, Eucgr.D00109, Eucgr.D00172, Eucgr.D00180, Eucgr.D00188, Eucgr.D00220, Eucgr.D00228, Eucgr.D00260, Eucgr.D00282, Eucgr.D00284, Eucgr.D00287, Eucgr.D00305, Eucgr.D00307, Eucgr.D00316, Eucgr.D00337, Eucgr.D00347, Eucgr.D00363, Eucgr.D00370, Eucgr.D00397, Eucgr.D00405, Eucgr.D00406, Eucgr.D00409, Eucgr.D00412,
Eucgr.D00431, Eucgr.D00438, Eucgr.D00454, Eucgr.D00478, Eucgr.D00512, Eucgr.D00535, Eucgr.D00558, Eucgr.D00597, Eucgr.D00615, Eucgr.D00621, Eucgr.D00622, Eucgr.D00632, Eucgr.D00640, Eucgr.D00653, Eucgr.D00683, Eucgr.D00685, Eucgr.D00701, Eucgr.D00704, Eucgr.D00705, Eucgr.D00706, Eucgr.D00708, Eucgr.D00720, Eucgr.D00723, Eucgr.D00736, Eucgr.D00738,
Eucgr.D00801, Eucgr.D00818, Eucgr.D00841, Eucgr.D00917, Eucgr.D00923, Eucgr.D00925, Eucgr.D00928, Eucgr.D00934, Eucgr.D00941, Eucgr.D00970, Eucgr.D00975, Eucgr.D01002, Eucgr.D01010, Eucgr.D01028, Eucgr.D01036, Eucgr.D01043, Eucgr.D01087, Eucgr.D01088, Eucgr.D01089, Eucgr.D01093, Eucgr.D01095, Eucgr.D01123, Eucgr.D01136, Eucgr.D01151, Eucgr.D01170,
Eucgr.D01172, Eucgr.D01197, Eucgr.D01227, Eucgr.D01246, Eucgr.D01290, Eucgr.D01311, Eucgr.D01313, Eucgr.D01315, Eucgr.D01332, Eucgr.D01334, Eucgr.D01353, Eucgr.D01358, Eucgr.D01369, Eucgr.D01375, Eucgr.D01386, Eucgr.D01395, Eucgr.D01420, Eucgr.D01445, Eucgr.D01449, Eucgr.D01516, Eucgr.D01555, Eucgr.D01567, Eucgr.D01587, Eucgr.D01599, Eucgr.D01602,
Eucgr.D01613, Eucgr.D01624, Eucgr.D01626, Eucgr.D01628, Eucgr.D01630, Eucgr.D01637, Eucgr.D01658, Eucgr.D01668, Eucgr.D01674, Eucgr.D01678, Eucgr.D01680, Eucgr.D01681, Eucgr.D01688, Eucgr.D01692, Eucgr.D01696, Eucgr.D01730, Eucgr.D01739, Eucgr.D01742, Eucgr.D01744, Eucgr.D01747, Eucgr.D01749, Eucgr.D01751, Eucgr.D01761, Eucgr.D01771, Eucgr.D01774,
Eucgr.D01779, Eucgr.D01795, Eucgr.D01808, Eucgr.D01820, Eucgr.D01823, Eucgr.D01828, Eucgr.D01831, Eucgr.D01832, Eucgr.D01851, Eucgr.D01901, Eucgr.D01910, Eucgr.D01916, Eucgr.D01931, Eucgr.D01936, Eucgr.D01947, Eucgr.D01948, Eucgr.D01968, Eucgr.D01981, Eucgr.D01988, Eucgr.D02022, Eucgr.D02043, Eucgr.D02044, Eucgr.D02047, Eucgr.D02070, Eucgr.D02074,
Eucgr.D02102, Eucgr.D02111, Eucgr.D02116, Eucgr.D02124, Eucgr.D02141, Eucgr.D02149, Eucgr.D02182, Eucgr.D02204, Eucgr.D02207, Eucgr.D02208, Eucgr.D02209, Eucgr.D02218, Eucgr.D02219, Eucgr.D02234, Eucgr.D02245, Eucgr.D02297, Eucgr.D02320, Eucgr.D02326, Eucgr.D02379, Eucgr.D02382, Eucgr.D02386, Eucgr.D02420, Eucgr.D02430, Eucgr.D02432, Eucgr.D02444,
Eucgr.D02447, Eucgr.D02448, Eucgr.D02450, Eucgr.D02464, Eucgr.D02471, Eucgr.D02484, Eucgr.D02498, Eucgr.D02503, Eucgr.D02506, Eucgr.D02532, Eucgr.D02554, Eucgr.D02574, Eucgr.D02589, Eucgr.D02603, Eucgr.D02605, Eucgr.D02608, Eucgr.D02625, Eucgr.D02639, Eucgr.D02654, Eucgr.E00008, Eucgr.E00010, Eucgr.E00016, Eucgr.E00018, Eucgr.E00022, Eucgr.E00024,
Eucgr.E00036, Eucgr.E00044, Eucgr.E00064, Eucgr.E00096, Eucgr.E00098, Eucgr.E00107, Eucgr.E00108, Eucgr.E00110, Eucgr.E00126, Eucgr.E00172, Eucgr.E00181, Eucgr.E00208, Eucgr.E00260, Eucgr.E00270, Eucgr.E00276, Eucgr.E00278, Eucgr.E00288, Eucgr.E00300, Eucgr.E00318, Eucgr.E00334, Eucgr.E00381, Eucgr.E00396, Eucgr.E00401, Eucgr.E00412, Eucgr.E00413,
Eucgr.E00424, Eucgr.E00432, Eucgr.E00457, Eucgr.E00459, Eucgr.E00473, Eucgr.E00497, Eucgr.E00513, Eucgr.E00519, Eucgr.E00531, Eucgr.E00534, Eucgr.E00539, Eucgr.E00546, Eucgr.E00549, Eucgr.E00550, Eucgr.E00569, Eucgr.E00570, Eucgr.E00581, Eucgr.E00619, Eucgr.E00634, Eucgr.E00637, Eucgr.E00642, Eucgr.E00647, Eucgr.E00667, Eucgr.E00696, Eucgr.E00727,
Eucgr.E00744, Eucgr.E00749, Eucgr.E00762, Eucgr.E00789, Eucgr.E00802, Eucgr.E00841, Eucgr.E00844, Eucgr.E00869, Eucgr.E00871, Eucgr.E00877, Eucgr.E00880, Eucgr.E00888, Eucgr.E00939, Eucgr.E00956, Eucgr.E00998, Eucgr.E01003, Eucgr.E01013, Eucgr.E01023, Eucgr.E01027, Eucgr.E01028, Eucgr.E01036, Eucgr.E01072, Eucgr.E01075, Eucgr.E01132, Eucgr.E01158,
Eucgr.E01161, Eucgr.E01162, Eucgr.E01165, Eucgr.E01167, Eucgr.E01172, Eucgr.E01185, Eucgr.E01210, Eucgr.E01212, Eucgr.E01216, Eucgr.E01217, Eucgr.E01230, Eucgr.E01246, Eucgr.E01259, Eucgr.E01273, Eucgr.E01310, Eucgr.E01322, Eucgr.E01346, Eucgr.E01349, Eucgr.E01350, Eucgr.E01366, Eucgr.E01405, Eucgr.E01415, Eucgr.E01420, Eucgr.E01472, Eucgr.E01476,
Eucgr.E01477, Eucgr.E01497, Eucgr.E01510, Eucgr.E01517, Eucgr.E01549, Eucgr.E01589, Eucgr.E01593, Eucgr.E01594, Eucgr.E01595, Eucgr.E01678, Eucgr.E01704, Eucgr.E01739, Eucgr.E01783, Eucgr.E01790, Eucgr.E01797, Eucgr.E01825, Eucgr.E01830, Eucgr.E01832, Eucgr.E01852, Eucgr.E01872, Eucgr.E01878, Eucgr.E01880, Eucgr.E01902, Eucgr.E01903, Eucgr.E01904,
Eucgr.E01925, Eucgr.E01998, Eucgr.E02025, Eucgr.E02026, Eucgr.E02052, Eucgr.E02064, Eucgr.E02065, Eucgr.E02066, Eucgr.E02068, Eucgr.E02069, Eucgr.E02070, Eucgr.E02071, Eucgr.E02072, Eucgr.E02080, Eucgr.E02081, Eucgr.E02134, Eucgr.E02200, Eucgr.E02201, Eucgr.E02277, Eucgr.E02360, Eucgr.E02382, Eucgr.E02383, Eucgr.E02407, Eucgr.E02408, Eucgr.E02422,
Eucgr.E02434, Eucgr.E02452, Eucgr.E02453, Eucgr.E02478, Eucgr.E02591, Eucgr.E02597, Eucgr.E02619, Eucgr.E02638, Eucgr.E02641, Eucgr.E02646, Eucgr.E02668, Eucgr.E02711, Eucgr.E02746, Eucgr.E02755, Eucgr.E02759, Eucgr.E02765, Eucgr.E02782, Eucgr.E02857, Eucgr.E02858, Eucgr.E02863, Eucgr.E02866, Eucgr.E02925, Eucgr.E02936, Eucgr.E02985, Eucgr.E03012,
Eucgr.E03044, Eucgr.E03124, Eucgr.E03126, Eucgr.E03166, Eucgr.E03169, Eucgr.E03177, Eucgr.E03211, Eucgr.E03218, Eucgr.E03241, Eucgr.E03259, Eucgr.E03271, Eucgr.E03280, Eucgr.E03283, Eucgr.E03287, Eucgr.E03293, Eucgr.E03298, Eucgr.E03306, Eucgr.E03342, Eucgr.E03346, Eucgr.E03347, Eucgr.E03348, Eucgr.E03350, Eucgr.E03365, Eucgr.E03397, Eucgr.E03400,
Eucgr.E03410, Eucgr.E03411, Eucgr.E03412, Eucgr.E03417, Eucgr.E03418, Eucgr.E03421, Eucgr.E03438, Eucgr.E03535, Eucgr.E03599, Eucgr.E03618, Eucgr.E03619, Eucgr.E03620, Eucgr.E03622, Eucgr.E03634, Eucgr.E03637, Eucgr.E03649, Eucgr.E03650, Eucgr.E03695, Eucgr.E03702, Eucgr.E03762, Eucgr.E03773, Eucgr.E03855, Eucgr.E03859, Eucgr.E03862, Eucgr.E03864,
Eucgr.E03869, Eucgr.E03870, Eucgr.E03871, Eucgr.E03888, Eucgr.E03889, Eucgr.E03908, Eucgr.E03910, Eucgr.E03913, Eucgr.E03944, Eucgr.E03949, Eucgr.E03956, Eucgr.E03980, Eucgr.E03982, Eucgr.E04009, Eucgr.E04011, Eucgr.E04012, Eucgr.E04017, Eucgr.E04055, Eucgr.E04058, Eucgr.E04064, Eucgr.E04065, Eucgr.E04066, Eucgr.E04107, Eucgr.E04111, Eucgr.E04114,
Eucgr.E04119, Eucgr.E04136, Eucgr.E04150, Eucgr.E04171, Eucgr.E04173, Eucgr.E04203, Eucgr.E04204, Eucgr.E04230, Eucgr.E04239, Eucgr.E04249, Eucgr.E04262, Eucgr.E04265, Eucgr.E04273, Eucgr.E04299, Eucgr.E04315, Eucgr.E04316, Eucgr.E04320, Eucgr.E04328, Eucgr.E04336, Eucgr.E04363, Eucgr.E04364, Eucgr.F00023, Eucgr.F00024, Eucgr.F00028, Eucgr.F00033,
Eucgr.F00087, Eucgr.F00098, Eucgr.F00108, Eucgr.F00116, Eucgr.F00138, Eucgr.F00141, Eucgr.F00150, Eucgr.F00153, Eucgr.F00157, Eucgr.F00160, Eucgr.F00187, Eucgr.F00205, Eucgr.F00231, Eucgr.F00233, Eucgr.F00237, Eucgr.F00245, Eucgr.F00252, Eucgr.F00276, Eucgr.F00278, Eucgr.F00299, Eucgr.F00307, Eucgr.F00363, Eucgr.F00366, Eucgr.F00398, Eucgr.F00404,
Eucgr.F00427, Eucgr.F00436, Eucgr.F00442, Eucgr.F00466, Eucgr.F00502, Eucgr.F00504, Eucgr.F00509, Eucgr.F00542, Eucgr.F00549, Eucgr.F00551, Eucgr.F00552, Eucgr.F00562, Eucgr.F00581, Eucgr.F00600, Eucgr.F00629, Eucgr.F00630, Eucgr.F00635, Eucgr.F00647, Eucgr.F00649, Eucgr.F00652, Eucgr.F00711, Eucgr.F00719, Eucgr.F00721, Eucgr.F00736, Eucgr.F00745,
Eucgr.F00754, Eucgr.F00758, Eucgr.F00762, Eucgr.F00793, Eucgr.F00830, Eucgr.F00839, Eucgr.F00875, Eucgr.F00916, Eucgr.F00935, Eucgr.F00948, Eucgr.F00968, Eucgr.F00992, Eucgr.F00998, Eucgr.F01050, Eucgr.F01055, Eucgr.F01057, Eucgr.F01073, Eucgr.F01096, Eucgr.F01098, Eucgr.F01100, Eucgr.F01130, Eucgr.F01147, Eucgr.F01149, Eucgr.F01160, Eucgr.F01179,
Eucgr.F01206, Eucgr.F01248, Eucgr.F01252, Eucgr.F01299, Eucgr.F01308, Eucgr.F01313, Eucgr.F01317, Eucgr.F01361, Eucgr.F01413, Eucgr.F01437, Eucgr.F01440, Eucgr.F01441, Eucgr.F01454, Eucgr.F01475, Eucgr.F01505, Eucgr.F01523, Eucgr.F01524, Eucgr.F01547, Eucgr.F01561, Eucgr.F01569, Eucgr.F01574, Eucgr.F01578, Eucgr.F01579, Eucgr.F01587, Eucgr.F01592,
Eucgr.F01595, Eucgr.F01612, Eucgr.F01614, Eucgr.F01620, Eucgr.F01628, Eucgr.F01647, Eucgr.F01650, Eucgr.F01673, Eucgr.F01688, Eucgr.F01704, Eucgr.F01707, Eucgr.F01712, Eucgr.F01716, Eucgr.F01725, Eucgr.F01727, Eucgr.F01729, Eucgr.F01759, Eucgr.F01767, Eucgr.F01793, Eucgr.F01800, Eucgr.F01820, Eucgr.F01822, Eucgr.F01834, Eucgr.F01840, Eucgr.F01856,
Eucgr.F01903, Eucgr.F01905, Eucgr.F01909, Eucgr.F01945, Eucgr.F01960, Eucgr.F01977, Eucgr.F01978, Eucgr.F01987, Eucgr.F02016, Eucgr.F02022, Eucgr.F02025, Eucgr.F02044, Eucgr.F02045, Eucgr.F02100, Eucgr.F02104, Eucgr.F02109, Eucgr.F02123, Eucgr.F02128, Eucgr.F02174, Eucgr.F02183, Eucgr.F02225, Eucgr.F02228, Eucgr.F02232, Eucgr.F02234, Eucgr.F02239,
Eucgr.F02296, Eucgr.F02367, Eucgr.F02373, Eucgr.F02400, Eucgr.F02422, Eucgr.F02442, Eucgr.F02488, Eucgr.F02489, Eucgr.F02494, Eucgr.F02516, Eucgr.F02525, Eucgr.F02536, Eucgr.F02537, Eucgr.F02541, Eucgr.F02561, Eucgr.F02565, Eucgr.F02583, Eucgr.F02608, Eucgr.F02622, Eucgr.F02629, Eucgr.F02635, Eucgr.F02655, Eucgr.F02683, Eucgr.F02693, Eucgr.F02695,
Eucgr.F02698, Eucgr.F02702, Eucgr.F02708, Eucgr.F02715, Eucgr.F02723, Eucgr.F02725, Eucgr.F02737, Eucgr.F02753, Eucgr.F02757, Eucgr.F02766, Eucgr.F02771, Eucgr.F02777, Eucgr.F02803, Eucgr.F02806, Eucgr.F02825, Eucgr.F02857, Eucgr.F02858, Eucgr.F02866, Eucgr.F02869, Eucgr.F02870, Eucgr.F02900, Eucgr.F02913, Eucgr.F02915, Eucgr.F02957, Eucgr.F02960,
Eucgr.F02966, Eucgr.F02989, Eucgr.F02993, Eucgr.F02997, Eucgr.F03008, Eucgr.F03040, Eucgr.F03042, Eucgr.F03059, Eucgr.F03067, Eucgr.F03076, Eucgr.F03088, Eucgr.F03105, Eucgr.F03108, Eucgr.F03124, Eucgr.F03129, Eucgr.F03162, Eucgr.F03163, Eucgr.F03165, Eucgr.F03169, Eucgr.F03184, Eucgr.F03187, Eucgr.F03224, Eucgr.F03238, Eucgr.F03241, Eucgr.F03268,
Eucgr.F03275, Eucgr.F03291, Eucgr.F03304, Eucgr.F03306, Eucgr.F03308, Eucgr.F03311, Eucgr.F03329, Eucgr.F03330, Eucgr.F03335, Eucgr.F03336, Eucgr.F03339, Eucgr.F03356, Eucgr.F03358, Eucgr.F03383, Eucgr.F03384, Eucgr.F03392, Eucgr.F03413, Eucgr.F03415, Eucgr.F03416, Eucgr.F03431, Eucgr.F03442, Eucgr.F03446, Eucgr.F03452, Eucgr.F03459, Eucgr.F03461,
Eucgr.F03466, Eucgr.F03468, Eucgr.F03475, Eucgr.F03499, Eucgr.F03553, Eucgr.F03614, Eucgr.F03619, Eucgr.F03634, Eucgr.F03636, Eucgr.F03637, Eucgr.F03662, Eucgr.F03672, Eucgr.F03689, Eucgr.F03698, Eucgr.F03732, Eucgr.F03736, Eucgr.F03740, Eucgr.F03742, Eucgr.F03768, Eucgr.F03775, Eucgr.F03780, Eucgr.F03790, Eucgr.F03797, Eucgr.F03801, Eucgr.F03831,
Eucgr.F03832, Eucgr.F03856, Eucgr.F03877, Eucgr.F03895, Eucgr.F03896, Eucgr.F03913, Eucgr.F03932, Eucgr.F03942, Eucgr.F03945, Eucgr.F03960, Eucgr.F03967, Eucgr.F03972, Eucgr.F03984, Eucgr.F03986, Eucgr.F03993, Eucgr.F03994, Eucgr.F04002, Eucgr.F04053, Eucgr.F04061, Eucgr.F04068, Eucgr.F04092, Eucgr.F04102, Eucgr.F04103, Eucgr.F04113, Eucgr.F04134
